# Coenzyme metabolism > pyridoxalphosphate biosynthesis > salvage biosynthetic pathway > pyridoxal kinase (SNO1/SOS4)

Organism: Miscanthus sinensis
Source: MapMan bin assignment (PLAZA 5.0)

Genes assigned to this bin (3):
- Misin04G344300
- Misin14G146900
- Misin15G167700

Identifier: 7.7.2.1
Parent bin: Coenzyme metabolism > pyridoxalphosphate biosynthesis > salvage biosynthetic pathway
